Pathway: Cutin, suberine and wax biosynthesis - Cucumis sativus (cucumber)
KEGG pathway csv00073
Organism: Cucumis sativus (cucumber) (Eukaryotes > Plants > Eudicots > Cucumber family)
Genes are placed on KEGG's reference pathway by orthology. The organism may not use every step.
Class: Metabolism > Lipid metabolism

Reactions
- Long-chain aldehyde => Alkane. Long-chain aldehyde <=> Alkane + CO (R09466, EC 4.1.99.5). Catalysed by aldehyde decarbonylase: 101203441, 101203691, 101217936, 101221193, 101222843.
- Long-chain acyl-CoA + Primary alcohol => Wax ester. Long-chain acyl-CoA + Long-chain alcohol <=> CoA + Wax ester (R13459, EC 2.3.1.75). Catalysed by long-chain-alcohol O-fatty-acyltransferase: 101205389, 101212989, 101218587.
- Hexadecanoic acid => 16-Hydroxypalmitate. Hexadecanoic acid + [Reduced NADPH---hemoprotein reductase] + Oxygen <=> 16-Hydroxypalmitate + [Oxidized NADPH---hemoprotein reductase] + H2O (R09451, EC 1.14.14.80, 1.14.-.-). Catalysed by fatty acid omega-hydroxylase: 101216733, 101221526; long-chain fatty acid omega-monooxygenase: 101222076.
- Feruloyl-CoA + 16-Hydroxypalmitate => 16-Feruloyloxypalmitate. Feruloyl-CoA + 16-Hydroxypalmitate <=> CoA + 16-Feruloyloxypalmitate (R09106, EC 2.3.1.188). Catalysed by omega-hydroxypalmitate O-feruloyl transferase: 101210256.
- 16-Hydroxypalmitate <=> 16-Oxopalmitate (R09448, EC 1.1.-.-). Catalysed by fatty acid omega-hydroxy dehydrogenase: 101205454, 101209117.
- 16-Hydroxypalmitate => 10,16-Dihydroxyhexadecanoic acid. 16-Hydroxypalmitate + NADPH + Oxygen + H+ <=> 10,16-Dihydroxyhexadecanoic acid + NADP+ + H2O (R09460, EC 1.14.-.-). Catalysed by cytochrome P450 family 77 subfamily A: 101206763, 101216852, 101217068.
- (9Z)-Octadecenoic acid => 18-Hydroxyoleate. (9Z)-Octadecenoic acid + [Reduced NADPH---hemoprotein reductase] + Oxygen <=> 18-Hydroxyoleate + [Oxidized NADPH---hemoprotein reductase] + H2O (R09452, EC 1.14.14.80). Catalysed by long-chain fatty acid omega-monooxygenase: 101214516; long-chain fatty acid omega-monooxygenase: 101222076.
- 18-Hydroxyoleate <=> 18-Oxooleate (R09455, EC 1.1.-.-). Catalysed by fatty acid omega-hydroxy dehydrogenase: 101205454, 101209117.
- 18-Hydroxyoleate => 9,10-Epoxy-18-hydroxystearate. 18-Hydroxyoleate + Lipid hydroperoxide <=> 9,10-Epoxy-18-hydroxystearate + Alcohol (R09463, EC 1.11.2.3). Catalysed by peroxygenase: 101205541, 101213829, 101214092.
- Docosanoic acid => 22-Hydroxydocosanoate. Docosanoic acid + NADPH + Oxygen + H+ <=> 22-Hydroxydocosanoate + NADP+ + H2O (R09454, EC 1.14.-.-). Catalysed by fatty acid omega-hydroxylase: 101212202, 101222831.
- 22-Hydroxydocosanoate <=> 22-Oxodocosanoate (R09456, EC 1.1.-.-). Catalysed by fatty acid omega-hydroxy dehydrogenase: 101205454, 101209117.
- (9Z)-Octadecenoic acid => 9,10-Epoxystearate. (9Z)-Octadecenoic acid + Lipid hydroperoxide <=> 9,10-Epoxystearate + Alcohol (R09462, EC 1.11.2.3). Catalysed by peroxygenase: 101205541, 101213829, 101214092.
- 9,10-Epoxystearate => 9,10-Epoxy-18-hydroxystearate. 9,10-Epoxystearate + NADPH + Oxygen + H+ <=> 9,10-Epoxy-18-hydroxystearate + NADP+ + H2O (R09453, EC 1.14.-.-). Catalysed by fatty acid omega-hydroxylase: 101221618.
- Long-chain acyl-CoA <=> Wax ester (R09474, EC 2.3.1.20). Catalysed by diacylglycerol/phytol O-acyltransferase: 101204808, 101218131.
- Long-chain acyl-CoA => Long-chain alcohol. Long-chain acyl-CoA + 2 NADPH + 2 H+ <=> Long-chain alcohol + 2 NADP+ + CoA (R10104, EC 1.2.1.84). Catalysed by alcohol-forming fatty acyl-CoA reductase: 101205804, 101209050, 101209297, 101212401, 101216815.
